Organism: Serpentinimonas maccroryi. Proteins placed by automatic annotation (unreviewed entries).

Sub-pathway: succinyl-CoA from propanoyl-CoA
Step 1 of 3: propionyl-CoA carboxylase (EC 6.4.1.3). Genes: SMCB_1110 (A0A060NUZ8)
  propanoyl-CoA + hydrogencarbonate + ATP = (S)-methylmalonyl-CoA + ADP + phosphate + H(+) [RHEA:23720]

Pathway: propanoyl-CoA degradation (metabolic intermediate metabolism) in Serpentinimonas maccroryi.
